Organism: Mus musculus
Source: Rat Genome Database Pathway Ontology annotations
Evidence codes: ISO sequence orthology

Genes annotated directly: ISO from SMPDB (18):
Akr1b1, Aldoa, Aldob, Fbp1, Fcsk, Fpgt, Gfus, Gmds, Gmppb, Hk1, Khk, Mpi, Pfkfb1, Pfkl, Phpt1, Pmm1, Sord, Tpi1

Pathway: hereditary fructose intolerance syndrome pathway
An autosomal recessive disorder resulting from alterations in fructose metabolism and due to defects in the fructose-1-phosphate aldolase enzyme.
Identifier: PW:0002101
Synonyms: fructose intolerance pathway
Parent terms: is a inborn error of fructose metabolism pathway
